MapMan bin: Phytohormone action > abscisic acid > conjugation and degradation
Species: Lactuca sativa
Database: MapMan bin assignment (PLAZA 5.0)
Identifier: 11.1.3
Parent bin: Phytohormone action > abscisic acid
Child terms with annotated genes: Phytohormone action > abscisic acid > conjugation and degradation > abscisic acid hydroxylase (6)

Phytohormone action > abscisic acid > conjugation and degradation > abscisic acid hydroxylase (6):
- Lsat_1_v5_gn_6_112000
- Lsat_1_v5_gn_6_77061
- Lsat_1_v5_gn_9_23961
- Lsat_1_v5_gn_8_73380
- Lsat_1_v5_gn_5_112600
- Lsat_1_v5_gn_3_20400
